MapMan bin: Protein biosynthesis > ribosome biogenesis > large ribosomal subunit (LSU) > LSU proteome > component RPL13a
Species: Petunia axillaris
Database: MapMan bin assignment (PLAZA 5.0)
Identifier: 17.1.2.1.14
Parent bin: Protein biosynthesis > ribosome biogenesis > large ribosomal subunit (LSU) > LSU proteome

Genes assigned to this bin (3):
- Peaxi162Scf00047g00637
- Peaxi162Scf00423g00220
- Peaxi162Scf00938g00428
